Organism: Saccharum spontaneum
Source: MapMan bin assignment (PLAZA 5.0)

Iron chelator transporter (60):
Sspon.03G0025180-1A, Sspon.03G0037590-1B, Sspon.03G0037600-2C, Sspon.04G0007210-1A, Sspon.04G0021350-1A, Sspon.04G0021350-2B, Sspon.04G0021350-3D, Sspon.04G0021360-1A, Sspon.04G0021360-2B, Sspon.04G0021360-3D, Sspon.04G0024300-1B, Sspon.04G0024300-1P, Sspon.04G0024300-2C, Sspon.04G0024300-2P, Sspon.04G0024300-3D, Sspon.04G0024300-3P, Sspon.04G0024300-4P, Sspon.04G0036750-1D, Sspon.05G0001020-1A, Sspon.05G0001020-1P, Sspon.05G0001020-2D, Sspon.05G0001090-1A, Sspon.05G0001090-2C, Sspon.05G0001090-3D, Sspon.05G0006140-1A,
Sspon.05G0006140-1P, Sspon.05G0006140-2B, Sspon.05G0006140-2P, Sspon.05G0006140-3C, Sspon.05G0006140-4D, Sspon.05G0006150-1A, Sspon.05G0006150-1P, Sspon.05G0006150-2B, Sspon.05G0006150-2P, Sspon.05G0006150-3C, Sspon.05G0006150-4D, Sspon.05G0006750-1A, Sspon.05G0006750-1P, Sspon.05G0006750-2B, Sspon.05G0006750-2P, Sspon.05G0006750-3C, Sspon.05G0006750-4D, Sspon.05G0006780-1A, Sspon.05G0006780-1P, Sspon.05G0006780-2B, Sspon.05G0012730-1A, Sspon.05G0012730-2D, Sspon.05G0012740-1A, Sspon.05G0012740-2B, Sspon.05G0012740-3C,
Sspon.05G0012740-4D, Sspon.05G0024430-1B, Sspon.05G0024430-1P, Sspon.05G0024430-2P, Sspon.05G0024430-3D, Sspon.05G0032000-1C, Sspon.05G0037770-1D, Sspon.05G0037780-1D, Sspon.07G0025000-1B, Sspon.07G0025000-2C

Oligopeptide transporter (27):
Sspon.06G0000710-4D Sspon.04G0005820-1A Sspon.01G0026340-1P Sspon.08G0016990-1A Sspon.06G0000710-1A Sspon.08G0016710-3D Sspon.05G0004170-2B Sspon.05G0004170-3D Sspon.03G0041650-1C Sspon.03G0010310-1A Sspon.08G0016730-1A Sspon.06G0000710-3C Sspon.04G0031710-1C Sspon.01G0026340-2P Sspon.04G0023380-1B Sspon.08G0016710-1A Sspon.01G0026340-3D Sspon.08G0016710-2B Sspon.08G0016990-2B Sspon.08G0016740-1A Sspon.05G0004170-1A Sspon.01G0026340-2C Sspon.08G0016990-3D Sspon.01G0026340-1A Sspon.08G0030560-1D
Sspon.06G0000710-2B Sspon.04G0005830-1A

MapMan bin: Solute transport > carrier-mediated transport > OPT family
Identifier: 24.2.10
Parent bin: Solute transport > carrier-mediated transport
Child terms with annotated genes: Solute transport > carrier-mediated transport > OPT family > iron chelator transporter (YSL) (60); Solute transport > carrier-mediated transport > OPT family > oligopeptide transporter (OPT) (27)
